Fatty acid biosynthesis in Weissella muntiaci

Class: Lipid metabolism. Proteins placed by automatic annotation (unreviewed entries).

Member: beta-ketoacyl-[acyl-carrier-protein] synthase III (EC 2.3.1.180). Genes: fabH (ESZ50_10580, A0A6C2C348), fabH (ESZ50_03920, A0A6C2C840)
  malonyl-[ACP] + acetyl-CoA + H(+) = 3-oxobutanoyl-[ACP] + CO2 + CoA [RHEA:12080]
Member: beta-ketoacyl-[acyl-carrier-protein] synthase I (EC 2.3.1.41); beta-ketoacyl-[acyl-carrier-protein] synthase II (EC 2.3.1.179). Genes: fabF (ESZ50_03895, A0A6C2C999)
  a fatty acyl-[ACP] + malonyl-[ACP] + H(+) = a 3-oxoacyl-[ACP] + holo-[ACP] + CO2 [RHEA:22836]
  (9Z)-hexadecenoyl-[ACP] + malonyl-[ACP] + H(+) = 3-oxo-(11Z)-octadecenoyl-[ACP] + holo-[ACP] + CO2 [RHEA:55040]
Other members. Genes: acpP (ESZ50_03915, A0A6C2C831), acpP (ESZ50_03320, A0A6C2C839), accB (ESZ50_03890, A0A6C2CAW3)
